Pathway: Carbon fixation in photosynthetic organisms - Pseudoblastomonas marina
KEGG pathway bmaa00710
Organism: Pseudoblastomonas marina (Prokaryotes > Bacteria > Alphaproteobacteria > Pseudoblastomonas)
Projected from a reference pathway through KEGG orthologs, so not all of it need apply to this organism.
Class: Metabolism > Energy metabolism

[CAM (Crassulacean acid metabolism), light (module M00169, complete in this genome)]
Step 1: (S)-Malate <=> Pyruvate + CO2. (S)-Malate + NADP+ <=> Pyruvate + CO2 + NADPH + H+ (R00216, EC 1.1.1.40). Catalysed by malate dehydrogenase (oxaloacetate-decarboxylating)(NADP+): T8S45_10025.
Step 2: Pyruvate => Phosphoenolpyruvate. ATP + Pyruvate + Orthophosphate <=> AMP + Phosphoenolpyruvate + Diphosphate (R00206, EC 2.7.9.1). Catalysed by pyruvate, orthophosphate dikinase: ppdK (T8S45_03695).

[Reductive pentose phosphate cycle (Calvin cycle) (module M00165, partly present)]
Step 1: CO2 + D-Ribulose 1,5-bisphosphate => 3-Phospho-D-glycerate. Reaction R00024. No gene is listed for this step.
Step 2: 3-Phospho-D-glycerate => 3-Phospho-D-glyceroyl phosphate. ATP + 3-Phospho-D-glycerate <=> ADP + 3-Phospho-D-glyceroyl phosphate (R01512, EC 2.7.2.3). Catalysed by phosphoglycerate kinase: T8S45_04625.
Step 3: 3-Phospho-D-glyceroyl phosphate => D-Glyceraldehyde 3-phosphate. D-Glyceraldehyde 3-phosphate + Orthophosphate + NAD+ <=> 3-Phospho-D-glyceroyl phosphate + NADH + H+ (R01061, EC 1.2.1.12). Catalysed by glyceraldehyde 3-phosphate dehydrogenase (phosphorylating): gap (T8S45_04630).
Step 4: D-Glyceraldehyde 3-phosphate <=> Glycerone phosphate (R01015, EC 5.3.1.1). Catalysed by triosephosphate isomerase (TIM): tpiA (T8S45_03890).
Step 5: D-Glyceraldehyde 3-phosphate + Glycerone phosphate => D-Fructose 1,6-bisphosphate. D-Fructose 1,6-bisphosphate <=> Glycerone phosphate + D-Glyceraldehyde 3-phosphate (R01068, EC 4.1.2.13). Catalysed by fructose-bisphosphate aldolase, class I: T8S45_04610.
Step 6: D-Fructose 1,6-bisphosphate => D-Fructose 6-phosphate. D-Fructose 1,6-bisphosphate + H2O <=> D-Fructose 6-phosphate + Orthophosphate (R00762, EC 3.1.3.11). Catalysed by fructose-1,6-bisphosphatase II / sedoheptulose-1,7-bisphosphatase: glpX (T8S45_11035).
Step 7: D-Fructose 6-phosphate + D-Glyceraldehyde 3-phosphate <=> D-Erythrose 4-phosphate + D-Xylulose 5-phosphate (R01067, EC 2.2.1.1). Catalysed by transketolase: tkt (T8S45_04635).
Step 8: D-Erythrose 4-phosphate + Glycerone phosphate => Sedoheptulose 1,7-bisphosphate. Sedoheptulose 1,7-bisphosphate <=> Glycerone phosphate + D-Erythrose 4-phosphate (R01829, EC 4.1.2.13). Catalysed by fructose-bisphosphate aldolase, class I: T8S45_04610.
Step 9: From the product of step 7: D-Erythrose 4-phosphate + D-Fructose 6-phosphate => Sedoheptulose 7-phosphate + D-Glyceraldehyde 3-phosphate. Sedoheptulose 7-phosphate + D-Glyceraldehyde 3-phosphate <=> D-Erythrose 4-phosphate + D-Fructose 6-phosphate (R08575, EC 2.2.1.2). Catalysed by transaldolase: fsa (T8S45_06445).
Step 10: From the product of step 8: Sedoheptulose 1,7-bisphosphate => Sedoheptulose 7-phosphate. Sedoheptulose 1,7-bisphosphate + H2O <=> Sedoheptulose 7-phosphate + Orthophosphate (R01845, EC 3.1.3.11, 3.1.3.37). Catalysed by fructose-1,6-bisphosphatase II / sedoheptulose-1,7-bisphosphatase: glpX.
Step 11: Sedoheptulose 7-phosphate + D-Glyceraldehyde 3-phosphate <=> D-Ribose 5-phosphate + D-Xylulose 5-phosphate (R01641, EC 2.2.1.1). Catalysed by transketolase: tkt.
Step 12: D-Ribose 5-phosphate <=> D-Ribulose 5-phosphate (R01056, EC 5.3.1.6). Catalysed by ribose 5-phosphate isomerase B: rpiB (T8S45_05190).
Step 13: From the product of step 11: D-Xylulose 5-phosphate => D-Ribulose 5-phosphate. D-Ribulose 5-phosphate <=> D-Xylulose 5-phosphate (R01529, EC 5.1.3.1). Catalysed by ribulose-phosphate 3-epimerase: rpe (T8S45_12965).
Step 14: D-Ribulose 5-phosphate => D-Ribulose 1,5-bisphosphate. Reaction R01523. No gene is listed for this step.

[Further reactions]
  Oxaloacetate => (S)-Malate. (S)-Malate + NAD+ <=> Oxaloacetate + NADH + H+ (R00342, EC 1.1.1.37). Catalysed by malate dehydrogenase: mdh (T8S45_02540).
  Oxaloacetate => Phosphoenolpyruvate. ATP + Oxaloacetate <=> ADP + Phosphoenolpyruvate + CO2 (R00341, EC 4.1.1.49). Catalysed by phosphoenolpyruvate carboxykinase (ATP): T8S45_02090.

[Modules complete in this genome]
  CAM (Crassulacean acid metabolism), light (M00169)
